Two-component system - Ruminiclostridium herbifermentans
KEGG pathway rher02020
Organism: Ruminiclostridium herbifermentans (Prokaryotes > Bacteria > Clostridia > Ruminiclostridium)
Derived from the reference map by orthology, which does not show that the pathway is active here.
Class: Environmental Information Processing > Signal transduction

Interactions and regulation (reference wiring, genes placed by orthology)
- Key: -> activation, -| inhibition, => induced expression, =| repressed expression, --- binding, -+- dissociation, ..> indirect effect, -/- lost interaction, ... state change.
- Orthophosphate is linked to EHE19_006270 [phoR]/EHE19_008010 [phoR] (relation type not given)
- EHE19_006270 [phoR]/EHE19_008010 [phoR] -> EHE19_006265 [phoB1]/EHE19_008015 [phoB1] (phosphorylation)
- EHE19_008965 [degS] -> EHE19_008970 [degU] (phosphorylation)
- EHE19_018465 [vicK] -> EHE19_018470 [vicR] (phosphorylation)
- the complex of EHE19_008390 [cheA]/EHE19_014755 [cheA]/EHE19_014780 [cheA] + EHE19_000375 [mcp] group (EHE19_000375 [mcp], EHE19_002080 [mcp], EHE19_003010 [mcp], EHE19_005285 [mcp], EHE19_006900 [mcp], EHE19_007695 [mcp], EHE19_008225 [mcp], EHE19_009860 [mcp], EHE19_010925 [mcp], EHE19_011455 [mcp], EHE19_011460 [mcp], EHE19_012320 [mcp], EHE19_012745 [mcp], EHE19_014365 [mcp], EHE19_014615 [mcp], EHE19_014800 [mcp], EHE19_014805 [mcp], EHE19_017260 [mcp], EHE19_017585 [mcp], EHE19_018660 [mcp], EHE19_018775 [mcp], EHE19_018885 [mcp]) + EHE19_008020 [cheW] group (EHE19_008020 [cheW], EHE19_008395 [cheW], EHE19_012035 [cheW], EHE19_014745 [cheW], EHE19_014795 [cheW]) -> EHE19_007340 [cheY] group (EHE19_007340 [cheY], EHE19_008340 [cheY], EHE19_009205 [cheY], EHE19_014765 [cheY], EHE19_014815 [cheY]); EHE19_002090 [cheB]/EHE19_008385 [cheB]/EHE19_014790 [cheB] (phosphorylation)
- EHE19_002090 [cheB]/EHE19_008385 [cheB]/EHE19_014790 [cheB] -| EHE19_000375 [mcp] group (demethylation)
- EHE19_002085 [cheR]/EHE19_010210 [cheR]/EHE19_014770 [cheR] -> EHE19_000375 [mcp] group (methylation)
- EHE19_000915 [nisR] => EHE19_000915 [nisR]
- EHE19_000295 [yesM] group (EHE19_000295 [yesM], EHE19_000975 [yesM], EHE19_005770 [yesM], EHE19_007180 [yesM], EHE19_007975 [yesM], EHE19_008640 [yesM], EHE19_009065 [yesM], EHE19_011560 [yesM], EHE19_012775 [yesM], EHE19_013975 [yesM], EHE19_014740 [yesM]) -> EHE19_000300 [yesN] group (EHE19_000300 [yesN], EHE19_000970 [yesN], EHE19_000980 [yesN], EHE19_005775 [yesN], EHE19_007185 [yesN], EHE19_007980 [yesN], EHE19_008635 [yesN], EHE19_009070 [yesN], EHE19_011555 [yesN], EHE19_012770 [yesN], EHE19_013970 [yesN], EHE19_014735 [yesN]) (phosphorylation)
- EHE19_000665 [flgM] -| EHE19_008415 [fliA]

Genes
- EHE19_006270: hypothetical protein [K07636; EC 2.7.13.3]
- EHE19_008010: HAMP domain-containing protein [K07636; EC 2.7.13.3]
- EHE19_006265: response regulator transcription factor [K07658]
- EHE19_008015: response regulator transcription factor [K07658]
- EHE19_006240: substrate-binding domain-containing protein [K02040]
- EHE19_002720: trypsin-like peptidase domain-containing protein [K04771; EC 3.4.21.107]
- EHE19_011205: trypsin-like peptidase domain-containing protein [K04771; EC 3.4.21.107]
- EHE19_000705: flagellin [K02406]
- EHE19_000715: flagellin [K02406]
- EHE19_009030: flagellinolysin [K02406]
- EHE19_008415: FliA/WhiG family RNA polymerase sigma factor [K02405]
- EHE19_017775: MotA/TolQ/ExbB proton channel family protein [K02556]
- EHE19_014625: response regulator transcription factor [K07775]
- EHE19_018465: HAMP domain-containing protein [K07652; EC 2.7.13.3]
- EHE19_018470: response regulator transcription factor [K07668]
- dnaA (EHE19_000005): chromosomal replication initiator protein DnaA [K02313]
- EHE19_012200: VanW family protein [K18346]
- EHE19_000915: response regulator transcription factor [K20488]
- EHE19_004845: response regulator [K07699]
- spo0A (EHE19_011220): sporulation transcription factor Spo0A [K07699]
- EHE19_000965: NAD-dependent malic enzyme [K00027; EC 1.1.1.38]
- EHE19_007335: LytTR family transcriptional regulator DNA-binding domain-containing protein [K11641]
- EHE19_001405: accessory gene regulator B family protein [K07813]
- EHE19_001835: accessory gene regulator B family protein [K07813]
- EHE19_011925: accessory gene regulator B family protein [K07813]
- EHE19_012805: accessory gene regulator B family protein [K07813]
- EHE19_015885: accessory gene regulator B family protein [K07813]
- EHE19_019050: accessory gene regulator B family protein [K07813]
- EHE19_001415: GHKL domain-containing protein [K07706; EC 2.7.13.3]
- EHE19_012795: GHKL domain-containing protein [K07706; EC 2.7.13.3]
- EHE19_010950: OFA family MFS transporter [K08177]
- csrA (EHE19_000700): carbon storage regulator CsrA [K03563]
- csrA (EHE19_000710): carbon storage regulator CsrA [K03563]
- EHE19_008965: sensor histidine kinase [K07777; EC 2.7.13.3]
- EHE19_008970: response regulator transcription factor [K07692]
- EHE19_012265: hypothetical protein [K02651]
- tadA (EHE19_000830): Flp pilus assembly complex ATPase component TadA [K02283; EC 7.4.2.8]
- EHE19_004910: CpaF family protein [K02283; EC 7.4.2.8]
- EHE19_012280: CpaF family protein [K02283; EC 7.4.2.8]
- EHE19_016240: CpaF family protein [K02283; EC 7.4.2.8]
- EHE19_012275: type II secretion system F family protein [K12510]
- EHE19_016235: hypothetical protein [K12510]
- EHE19_012270: type II secretion system F family protein [K12511]
- EHE19_016230: hypothetical protein [K12511]
- EHE19_004785: P-II family nitrogen regulator [K04751]
- EHE19_004720: glutamine synthetase III [K01915; EC 6.3.1.2]
- glnA (EHE19_004770): type I glutamate--ammonia ligase [K01915; EC 6.3.1.2]
- EHE19_011965: glutamine synthetase III [K01915; EC 6.3.1.2]
- EHE19_002085: protein-glutamate O-methyltransferase CheR [K00575; EC 2.1.1.80]
- EHE19_010210: protein-glutamate O-methyltransferase CheR [K00575; EC 2.1.1.80]
- EHE19_014770: protein-glutamate O-methyltransferase CheR [K00575; EC 2.1.1.80]
- EHE19_000375: hypothetical protein [K03406]
- EHE19_002080: HAMP domain-containing protein [K03406]
- EHE19_003010: methyl-accepting chemotaxis protein [K03406]
- EHE19_005285: hypothetical protein [K03406]
- EHE19_006900: methyl-accepting chemotaxis protein [K03406]
- EHE19_007695: methyl-accepting chemotaxis protein [K03406]
- EHE19_008225: hypothetical protein [K03406]
- EHE19_009860: methyl-accepting chemotaxis protein [K03406]
- EHE19_010925: methyl-accepting chemotaxis protein [K03406]
- EHE19_011455: methyl-accepting chemotaxis protein [K03406]
- EHE19_011460: methyl-accepting chemotaxis protein [K03406]
- EHE19_012320: methyl-accepting chemotaxis protein [K03406]
- EHE19_012745: methyl-accepting chemotaxis protein [K03406]
- EHE19_014365: chemotaxis protein [K03406]
- EHE19_014615: hypothetical protein [K03406]
- EHE19_014800: hypothetical protein [K03406]
- EHE19_014805: hypothetical protein [K03406]
- EHE19_017260: methyl-accepting chemotaxis protein [K03406]
- EHE19_017585: methyl-accepting chemotaxis protein [K03406]
- EHE19_018660: hypothetical protein [K03406]
- EHE19_018775: methyl-accepting chemotaxis protein [K03406]
- EHE19_018885: hypothetical protein [K03406]
- EHE19_008020: purine-binding chemotaxis protein CheW [K03408]
- EHE19_008395: chemotaxis protein CheW [K03408]
- EHE19_012035: purine-binding chemotaxis protein CheW [K03408]
- EHE19_014745: chemotaxis protein CheW [K03408]
- EHE19_014795: chemotaxis protein CheW [K03408]
- EHE19_008390: chemotaxis protein CheA [K03407; EC 2.7.13.3]
- EHE19_014755: chemotaxis protein CheA [K03407; EC 2.7.13.3]
- EHE19_014780: Hpt domain-containing protein [K03407; EC 2.7.13.3]
- EHE19_007340: response regulator [K03413]
- EHE19_008340: response regulator [K03413]
- EHE19_009205: response regulator [K03413]
- EHE19_014765: response regulator [K03413]
- EHE19_014815: response regulator [K03413]
- EHE19_002090: chemotaxis response regulator protein-glutamate methylesterase [K03412; EC 3.1.1.61, 3.5.1.44]
- EHE19_008385: chemotaxis response regulator protein-glutamate methylesterase [K03412; EC 3.1.1.61, 3.5.1.44]
- EHE19_014790: chemotaxis response regulator protein-glutamate methylesterase [K03412; EC 3.1.1.61, 3.5.1.44]
- EHE19_000295: sensor histidine kinase [K07718; EC 2.7.13.3]
- EHE19_000975: sensor histidine kinase [K07718; EC 2.7.13.3]
- EHE19_005770: histidine kinase [K07718; EC 2.7.13.3]
- EHE19_007180: sensor histidine kinase [K07718; EC 2.7.13.3]
- EHE19_007975: sensor histidine kinase [K07718; EC 2.7.13.3]
- EHE19_008640: histidine kinase [K07718; EC 2.7.13.3]
- EHE19_009065: histidine kinase [K07718; EC 2.7.13.3]
- EHE19_011560: histidine kinase [K07718; EC 2.7.13.3]
- EHE19_012775: sensor histidine kinase [K07718; EC 2.7.13.3]
- EHE19_013975: sensor histidine kinase [K07718; EC 2.7.13.3]
- EHE19_014740: sensor histidine kinase [K07718; EC 2.7.13.3]
- EHE19_000300: response regulator [K07720]
- EHE19_000970: response regulator transcription factor [K07720]
- EHE19_000980: response regulator [K07720]
- EHE19_005775: response regulator [K07720]
- EHE19_007185: response regulator [K07720]
- EHE19_007980: response regulator [K07720]
- EHE19_008635: response regulator [K07720]
- EHE19_009070: response regulator [K07720]
- EHE19_011555: response regulator [K07720]
- EHE19_012770: response regulator [K07720]
- EHE19_013970: response regulator [K07720]
- EHE19_014735: response regulator [K07720]
- EHE19_012630: hypothetical protein [K00405]
- EHE19_018530: nucleotide sugar dehydrogenase [K02472; EC 1.1.1.336]
- EHE19_001735: glycoside hydrolase family 9 protein [K01179; EC 3.2.1.4]
- EHE19_001740: glycoside hydrolase family 9 protein [K01179; EC 3.2.1.4]
- EHE19_001750: glycoside hydrolase family 9 protein [K01179; EC 3.2.1.4]
- EHE19_001755: glycoside hydrolase family 9 protein [K01179; EC 3.2.1.4]
- EHE19_001760: glycoside hydrolase family 9 protein [K01179; EC 3.2.1.4]
- EHE19_001775: glycoside hydrolase family 9 protein [K01179; EC 3.2.1.4]
- EHE19_001780: glycoside hydrolase family 9 protein [K01179; EC 3.2.1.4]
- EHE19_001790: cellulase family glycosylhydrolase [K01179; EC 3.2.1.4]
- EHE19_004220: CIA30 family protein [K01179; EC 3.2.1.4]
- EHE19_005450: glycoside hydrolase family 9 protein [K01179; EC 3.2.1.4]
- EHE19_006815: glycoside hydrolase family 9 protein [K01179; EC 3.2.1.4]
- EHE19_006820: glycoside hydrolase family 9 protein [K01179; EC 3.2.1.4]
- EHE19_006825: glycoside hydrolase family 9 protein [K01179; EC 3.2.1.4]
- EHE19_011055: glycoside hydrolase family 9 protein [K01179; EC 3.2.1.4]
- EHE19_012855: glycoside hydrolase family 9 protein [K01179; EC 3.2.1.4]
- EHE19_013805: cellulase family glycosylhydrolase [K01179; EC 3.2.1.4]
- EHE19_014380: cellulase family glycosylhydrolase [K01179; EC 3.2.1.4]
- EHE19_014390: glycoside hydrolase family 9 protein [K01179; EC 3.2.1.4]
- EHE19_014395: glycoside hydrolase family 9 protein [K01179; EC 3.2.1.4]
- EHE19_014410: cellulase family glycosylhydrolase [K01179; EC 3.2.1.4]
- EHE19_014720: glycoside hydrolase family 9 protein [K01179; EC 3.2.1.4]
- EHE19_000665: flagellar biosynthesis anti-sigma factor FlgM [K02398]
